Lipoate biosynthesis in Ferroplasma acidarmanus Fer1

Genome GCF_000152265.2 (Thermoplasmatota); 2 of 3 orthologous groups present.

- LipA, Lipoate synthase (COG0320; EC 2.8.1.8): FACI_RS04270 (WP_009886897.1, 284 aa)
  [[Fe-S] cluster scaffold protein carrying a second [4Fe-4S](2+) cluster] + N(6)-octanoyl-L-lysyl-[protein] + 2 oxidized [2Fe-2S]-[ferredoxin] + 2 S-adenosyl-L-methionine + 4 H(+) = [[Fe-S] cluster scaffold protein] + N(6)-[(R)-dihydrolipoyl]-L-lysyl-[protein] + 4 Fe(3+) + 2 hydrogen sulfide + 2 5'-deoxyadenosine + 2 L-methionine + 2 reduced [2Fe-2S]-[ferredoxin]
- LipB, Lipoate-protein ligase B (COG0321; EC 2.3.1.181): FACI_RS04295 (WP_009886902.1, 219 aa), FACI_RS06510 (WP_238553347.1, 219 aa)
  octanoyl-[ACP] + L-lysyl-[protein] = N(6)-octanoyl-L-lysyl-[protein] + holo-[ACP] + H(+)
Not found in this genome: LplA (COG0095)
